Siroheme biosynthesis in Candidatus Thiodictyon syntrophicum

Class: Porphyrin-containing compound metabolism. Proteins placed by automatic annotation (unreviewed entries).

Sub-pathway: precorrin-2 from uroporphyrinogen III
Step 1 of 1: uroporphyrinogen-III C-methyltransferase (EC 2.1.1.107); precorrin-2 dehydrogenase (EC 1.3.1.76); sirohydrochlorin ferrochelatase (EC 4.99.1.4). Genes: cysG (THSYN_17305, A0A2K8UAH1)
  uroporphyrinogen III + 2 S-adenosyl-L-methionine = precorrin-2 + 2 S-adenosyl-L-homocysteine + H(+) [RHEA:32459]
  precorrin-2 + NAD(+) = sirohydrochlorin + NADH + 2 H(+) [RHEA:15613]
  siroheme + 2 H(+) = sirohydrochlorin + Fe(2+) [RHEA:24360]
